EMBL GEMs Thermovirga lienii DSM 17291: Glycolysis / Gluconeogenesis
Organism: Thermovirga lienii DSM 17291
17 reactions and 18 genes.
The model file names no subsystems; reactions are grouped by the subsystem or pathway that their identifiers have in BiGG, VMH, KEGG or MetaCyc, so a group may be only a fragment of its pathway.

1. Alcohol dehydrogenase (ethanol, NADP), EC 1.1.1.1, 1.1.1.184, 1.1.1.2
   Ethanol + NADP+ ⇌ Acetaldehyde + H+ + NADPH  (cytosol)
   Genes: WP_014162331.1

2. Enolase, EC 4.2.1.11
   D-Glycerate 2-phosphate ⇌ H2O + Phosphoenolpyruvate  (cytosol)
   Genes: WP_014162763.1

3. Pyruvate kinase, EC 2.7.1.40
   ADP + H+ + Phosphoenolpyruvate → ATP + Pyruvate  (cytosol)
   Genes: WP_014162907.1

4. Glucose-6-phosphate phosphatase, EC 3.1.3.9
   D-Glucose 6-phosphate + H2O → D-Glucose + Phosphate  (cytosol)
   Genes: WP_014162850.1

5. Glucose-6-phosphate isomerase, EC 5.3.1.9
   D-Glucose 6-phosphate ⇌ D-Fructose 6-phosphate  (cytosol)
   Genes: WP_014163392.1

6. Fructose 6-phosphate aldolase, EC 4.1.2
   D-Fructose 6-phosphate ⇌ Dihydroxyacetone + Glyceraldehyde 3-phosphate  (cytosol)

7. Fructose-bisphosphate aldolase, EC 4.1.2.13
   D-Fructose 1,6-bisphosphate ⇌ Dihydroxyacetone phosphate + Glyceraldehyde 3-phosphate  (cytosol)
   Genes: WP_014163524.1

8. Triose-phosphate isomerase, EC 5.3.1.1
   Dihydroxyacetone phosphate ⇌ Glyceraldehyde 3-phosphate  (cytosol)
   Genes: WP_014163148.1 or WP_014163149.1

9. Glyceraldehyde-3-phosphate dehydrogenase, EC 1.2.1.59
   Glyceraldehyde 3-phosphate + NAD+ + Phosphate ⇌ 3-Phospho-D-glyceroyl phosphate + H+ + NADH  (cytosol)
   Genes: WP_014163147.1

10. Glyceraldehyde-3-phosphate dehydrogenase (NAD(P)+) (phosphorylating), EC 1.2.1.59
   3-Phospho-D-glyceroyl phosphate + H+ + NADPH → Glyceraldehyde 3-phosphate + NADP+ + Phosphate  (cytosol)
   Genes: WP_014163147.1

11. Phosphoglycerate kinase, EC 2.7.2.3
   3-Phospho-D-glycerate + ATP ⇌ 3-Phospho-D-glyceroyl phosphate + ADP  (cytosol)
   Genes: WP_014163148.1

12. Phosphofructokinase, EC 2.7.1.11
   ATP + D-Fructose 6-phosphate → ADP + D-Fructose 1,6-bisphosphate + H+  (cytosol)
   Genes: WP_014162729.1

13. Fructose-bisphosphatase, EC 3.1.3.11
   D-Fructose 1,6-bisphosphate + H2O → D-Fructose 6-phosphate + Phosphate  (cytosol)
   Genes: WP_014163228.1

14. Phosphoglycerate mutase, EC 5.4.2.12
   D-Glycerate 2-phosphate ⇌ 3-Phospho-D-glycerate  (cytosol)
   Genes: WP_014162696.1 or WP_014162969.1 or WP_014163867.1 or WP_041445992.1

15. Glycogen phosphorylase
   Glycogen + Phosphate → D-Glucose 1-phosphate  (cytosol)
   Genes: WP_014163146.1

16. Glucose-1-phosphate adenylyltransferase, EC 2.7.7.27
   ATP + D-Glucose 1-phosphate + H+ → ADPglucose + Diphosphate  (cytosol)
   Genes: WP_014162914.1

17. Glycogen synthase (ADPGlc), EC 2.4.1.21
   ADPglucose → ADP + Glycogen + H+  (cytosol)
   Genes: WP_014163937.1

Genes: WP_014162331.1, WP_014162763.1, WP_014163524.1, WP_014163228.1, WP_014162850.1, WP_014163147.1, WP_014163146.1, WP_014163937.1, WP_014162914.1, WP_014162729.1, WP_014163392.1, WP_014163148.1, WP_014162696.1, WP_014162969.1, WP_014163867.1, WP_041445992.1, WP_014162907.1, WP_014163149.1